L-valine biosynthesis in Lachnellula hyalina

Class: Amino-acid biosynthesis. Proteins placed by automatic annotation (unreviewed entries).

Sub-pathway: L-valine from pyruvate
Step 1 of 4: acetolactate synthase (EC 2.2.1.6). Genes: ILV2 (LHYA1_G002959, A0A8H8R2T2)
  2 pyruvate + H(+) = (2S)-2-acetolactate + CO2 [RHEA:25249]
Step 2 of 4: ketol-acid reductoisomerase (NADP(+)) (EC 1.1.1.86); ketol-acid reductoisomerase [NAD(P)(+)] (EC 1.1.1.383). Genes: ilv-2 (LHYA1_G000974, A0A8H8R712)
  (2R)-2,3-dihydroxy-3-methylbutanoate + NADP(+) = (2S)-2-acetolactate + NADPH + H(+) [RHEA:22068]
  (2R,3R)-2,3-dihydroxy-3-methylpentanoate + NADP(+) = (S)-2-ethyl-2-hydroxy-3-oxobutanoate + NADPH + H(+) [RHEA:13493]
Step 3 of 4: dihydroxy-acid dehydratase (EC 4.2.1.9). Genes: LHYA1_G005883 (A0A8H8TXF5)
  (2R)-2,3-dihydroxy-3-methylbutanoate = 3-methyl-2-oxobutanoate + H2O [RHEA:24809]
  (2R,3R)-2,3-dihydroxy-3-methylpentanoate = (S)-3-methyl-2-oxopentanoate + H2O [RHEA:27694]

Not placed at a step:
Other members. Genes: ILV6 (LHYA1_G000622, A0A8H8RAF5)
